Organism: Lentisphaeria bacterium, genome GCA_022009855.1 (Other_Bacteria); 3 of 6 orthologous groups of one pathway present.

- GltB2, Glutamate synthase domain 2 (COG0069; EC 1.4.1.13): L6W00_30025 (UKI31888.1, 1049 aa)
  2 L-glutamate + NADP(+) = L-glutamine + 2-oxoglutarate + NADPH + H(+)
- GltB3, Glutamate synthase domain 3 (COG0070; EC 1.4.1.13): L6W00_30025 (UKI31888.1, 1049 aa)
  2 L-glutamate + NADP(+) = L-glutamine + 2-oxoglutarate + NADPH + H(+)
- GltD, NADPH-dependent glutamate synthase small chain (COG0493; EC 1.4.1.13): L6W00_13245 (UKI34713.1, 544 aa)
  2 L-glutamate + NADP(+) = L-glutamine + 2-oxoglutarate + NADPH + H(+)
Not found in this genome: GdhA (COG0334), GlnA (COG0174), GltB1 (COG0067)

Pathway or system: Glutamine biosynthesis.
